L-valine degradation in Pseudomonas meliae

Class: Amino-acid degradation. Proteins placed by automatic annotation (unreviewed entries).

Member: 3-hydroxyisobutyrate dehydrogenase (EC 1.1.1.31). Genes: ALO64_01170 (A0A0P9UQZ7)
  3-hydroxy-2-methylpropanoate + NAD(+) = 2-methyl-3-oxopropanoate + NADH + H(+) [RHEA:17681]
